Organism: Pseudomonas abyssi. Proteins placed by automatic annotation (unreviewed entries).

Member: thymidylate synthase (EC 2.1.1.45). Genes: thyA (CNQ84_05160, A0A2A3MK46)
  dUMP + (6R)-5,10-methylene-5,6,7,8-tetrahydrofolate = 7,8-dihydrofolate + dTMP [RHEA:12104]
Other members. Genes: thyA (ASB58_00640, A0ACD6B406)

Pathway: dTTP biosynthesis (pyrimidine metabolism) in Pseudomonas abyssi.
